L-methionine biosynthesis via de novo pathway in Marinomonas fungiae

Class: Amino-acid biosynthesis. Proteins placed by automatic annotation (unreviewed entries).

Sub-pathway: L-homoserine from L-aspartate
Step 1 of 3: aspartate kinase (EC 2.7.2.4). Genes: Ga0061065_112111 (A0A0K6IRN7)
  L-aspartate + ATP = 4-phospho-L-aspartate + ADP [RHEA:23776]
Step 2 of 3: aspartate-semialdehyde dehydrogenase (EC 1.2.1.11). Genes: asd (Ga0061065_103395, A0A0K6IKB1)
  L-aspartate 4-semialdehyde + phosphate + NADP(+) = 4-phospho-L-aspartate + NADPH + H(+) [RHEA:24284]
Step 3 of 3: homoserine dehydrogenase (EC 1.1.1.3). Genes: Ga0061065_11270 (A0A0K6IRG0)
  L-homoserine + NAD(+) = L-aspartate 4-semialdehyde + NADH + H(+) [RHEA:15757]

Sub-pathway: O-succinyl-L-homoserine from L-homoserine
Step 1 of 1: homoserine O-succinyltransferase (EC 2.3.1.46). Genes: metXS (Ga0061065_11543, A0A0K6IS39)
  L-homoserine + succinyl-CoA = O-succinyl-L-homoserine + CoA [RHEA:22008]

Sub-pathway: L-homocysteine from O-succinyl-L-homoserine
Step 1 of 1. Genes: metZ (Ga0061065_103252, A0A0K6IJZ1)
  O-succinyl-L-homoserine + hydrogen sulfide = L-homocysteine + succinate [RHEA:27826]

Sub-pathway: L-methionine from L-homocysteine (MetH route)
Step 1 of 1: methionine synthase (EC 2.1.1.13). Genes: Ga0061065_103306 (A0A0K6IK12)
  (6S)-5-methyl-5,6,7,8-tetrahydrofolate + L-homocysteine = (6S)-5,6,7,8-tetrahydrofolate + L-methionine [RHEA:11172]
